Organism: Agarilytica rhodophyticola 017, genome GCF_002157225.2 (Gammaproteobacteria); 7 of 11 orthologous groups of one pathway present.

- ThiC, 4-amino-2-methyl-5-hydroxymethylpyrimidine (HMP) synthase ThiC (COG0422; EC 4.1.99.17): BVC89_RS04790 (WP_158657784.1, 555 aa), BVC89_RS05845 (WP_086930285.1, 617 aa)
- ThiD, Hydroxymethylpyrimidine/phosphomethylpyrimidine kinase (COG0351; EC 2.7.1.49;EC 2.7.4.7): BVC89_RS09460 (WP_086930961.1, 280 aa), BVC89_RS29575 (WP_086930281.1, 522 aa)
- ThiS, Sulfur carrier protein ThiS (COG2104): BVC89_RS05835 (WP_086930283.1, 65 aa)
- ThiE, Thiamine monophosphate synthase (COG0352; EC 2.5.1.3): BVC89_RS29575 (WP_086930281.1, 522 aa)
- ThiI, Adenylyl- and sulfurtransferase ThiI (COG0301; EC 2.8.1.4): BVC89_RS24485 (WP_086933729.1, 494 aa)
- ThiG, Thiazole synthase ThiGH, ThiG subunit (COG2022; EC 2.8.1.10): BVC89_RS05830 (WP_086930282.1, 261 aa)
- ThiL, Thiamine monophosphate kinase (COG0611; EC 2.7.4.16): BVC89_RS24690 (WP_086933767.1, 330 aa)
Not found in this genome: ThiH (COG1060), ThiM (COG2145), ThiN (COG1564), ThiR (COG1992)

Pathway or system: Thiamine biosynthesis.
